cell > motility > eukaryotes > axonemal dyneins
Chlamydomonas reinhardtii, MapMan bin assignment (MapMan 3, JGI v5.5)

Identifier: 31.6.1.4
Parent bin: cell > motility > eukaryotes
Child terms with annotated genes: cell > motility > eukaryotes > axonemal dyneins > inner arm (27); cell > motility > eukaryotes > axonemal dyneins > outer arm (10); cell > motility > eukaryotes > axonemal dyneins > inner arm;cell (2); cell > motility > eukaryotes > axonemal dyneins > outer arm;cell (1)

cell > motility > eukaryotes > axonemal dyneins > inner arm (27):
- CHLRE_03g145127v5 (uncharacterized protein)
- CHLRE_14g624950v5 (uncharacterized protein)
- CHLRE_08g374650v5 (uncharacterized protein)
- CHLRE_01g021950v5 (uncharacterized protein)
- CHLRE_02g107350v5 (uncharacterized protein)
- CHLRE_06g297850v5 (uncharacterized protein)
- CHLRE_12g484250v5 (uncharacterized protein)
- CHLRE_02g141606v5 (uncharacterized protein)
- CHLRE_12g555950v5 (uncharacterized protein)
- CHLRE_12g520950v5 (uncharacterized protein)
- CHLRE_14g631200v5 (uncharacterized protein)
- CHLRE_11g468450v5 (uncharacterized protein)
- CHLRE_11g476050v5 (uncharacterized protein)
- CHLRE_14g627576v5 (uncharacterized protein)
- CHLRE_16g674515v5 (uncharacterized protein)
- CHLRE_02g107050v5 (uncharacterized protein)
- CHLRE_01g004250v5 (uncharacterized protein)
- CHLRE_09g392282v5 (uncharacterized protein)
- CHLRE_13g603700v5 (uncharacterized protein)
- CHLRE_06g265950v5 (uncharacterized protein)
- CHLRE_03g186300v5 (uncharacterized protein)
- CHLRE_12g546400v5 (uncharacterized protein)
- CHLRE_09g403800v5 (uncharacterized protein)
- CHLRE_16g685450v5 (uncharacterized protein)
- CHLRE_08g376550v5 (uncharacterized protein)
- CHLRE_09g394213v5 (uncharacterized protein)
- CHLRE_05g244250v5 (uncharacterized protein)

cell > motility > eukaryotes > axonemal dyneins > outer arm (10):
- CHLRE_17g714250v5 (uncharacterized protein)
- CHLRE_12g528850v5 (uncharacterized protein)
- CHLRE_16g666150v5 (uncharacterized protein)
- CHLRE_01g029150v5 (uncharacterized protein)
- CHLRE_12g527750v5 (uncharacterized protein)
- CHLRE_07g342850v5 (uncharacterized protein)
- CHLRE_02g092850v5 (uncharacterized protein)
- CHLRE_06g287176v5 (uncharacterized protein)
- CHLRE_14g617550v5 (uncharacterized protein)
- CHLRE_10g428850v5 (uncharacterized protein)

cell > motility > eukaryotes > axonemal dyneins > inner arm;cell (2):
CHLRE_12g506000v5, CHLRE_12g536550v5

cell > motility > eukaryotes > axonemal dyneins > outer arm;cell (1):
CHLRE_12g527800v5
